MapMan bin: Cellular respiration > oxidative phosphorylation > cytochrome c > cytochrome c protein
Species: Lotus japonicus
Database: MapMan bin assignment (MapMan store resource 543)
Identifier: 2.4.4.1
Parent bin: Cellular respiration > oxidative phosphorylation > cytochrome c

Genes assigned to this bin (3):
- lotjagi6g1v0216000
- lotjagi2g1v0446000
- lotjagi1g1v0489900
